A KEGG organism pathway
Organism: Bifidobacterium dentium Bd1 (Prokaryotes > Bacteria > Actinomycetota > Bifidobacterium)
Derived from the reference map by orthology, which does not show that the pathway is active here.

Reaction sequence 1
Step 1: L-Aspartate => 4-Phospho-L-aspartate. ATP + L-Aspartate <=> ADP + 4-Phospho-L-aspartate (R00480, EC 2.7.2.4). Catalysed by aspartate kinase: BDP_0230.
Step 2: 4-Phospho-L-aspartate => L-Aspartate 4-semialdehyde. L-Aspartate 4-semialdehyde + Orthophosphate + NADP+ <=> 4-Phospho-L-aspartate + NADPH + H+ (R02291, EC 1.2.1.11). Catalysed by aspartate-semialdehyde dehydrogenase: BDP_0232.
Step 3: L-Aspartate 4-semialdehyde => (2S,4S)-4-Hydroxy-2,3,4,5-tetrahydrodipicolinate. L-Aspartate 4-semialdehyde + Pyruvate <=> (2S,4S)-4-Hydroxy-2,3,4,5-tetrahydrodipicolinate + H2O (R10147, EC 4.3.3.7). Catalysed by 4-hydroxy-tetrahydrodipicolinate synthase: dapA (BDP_1756).
Step 4: (2S,4S)-4-Hydroxy-2,3,4,5-tetrahydrodipicolinate => 2,3,4,5-Tetrahydrodipicolinate. 2,3,4,5-Tetrahydrodipicolinate + NAD+ + H2O <=> (2S,4S)-4-Hydroxy-2,3,4,5-tetrahydrodipicolinate + NADH + H+ (R04198, EC 1.17.1.8). Catalysed by 4-hydroxy-tetrahydrodipicolinate reductase: dapB (BDP_1762). Alternatively: 2,3,4,5-Tetrahydrodipicolinate + NADP+ + H2O <=> (2S,4S)-4-Hydroxy-2,3,4,5-tetrahydrodipicolinate + NADPH + H+ (R04199, EC 1.17.1.8). Catalysed by 4-hydroxy-tetrahydrodipicolinate reductase: dapB.
Step 5: 2,3,4,5-Tetrahydrodipicolinate => N-Succinyl-2-L-amino-6-oxoheptanedioate. Succinyl-CoA + 2,3,4,5-Tetrahydrodipicolinate + H2O <=> CoA + N-Succinyl-2-L-amino-6-oxoheptanedioate (R04365, EC 2.3.1.117). Catalysed by 2,3,4,5-tetrahydropyridine-2,6-dicarboxylate N-succinyltransferase: dapD (BDP_0637).
Step 6: N-Succinyl-2-L-amino-6-oxoheptanedioate <=> N-Succinyl-LL-2,6-diaminoheptanedioate. N-Succinyl-LL-2,6-diaminoheptanedioate + 2-Oxoglutarate <=> N-Succinyl-2-L-amino-6-oxoheptanedioate + L-Glutamate (R04475, EC 2.6.1.17). Catalysed by acetylornithine/N-succinyldiaminopimelate aminotransferase: argD (BDP_1065), argD (BDP_1293).
Step 7: N-Succinyl-LL-2,6-diaminoheptanedioate => LL-2,6-Diaminoheptanedioate. N-Succinyl-LL-2,6-diaminoheptanedioate + H2O <=> Succinate + LL-2,6-Diaminoheptanedioate (R02734, EC 3.5.1.18). Catalysed by succinyl-diaminopimelate desuccinylase: dapE (BDP_0343).
Step 8: LL-2,6-Diaminoheptanedioate <=> meso-2,6-Diaminoheptanedioate (R02735, EC 5.1.1.7). Catalysed by diaminopimelate epimerase: dapF (BDP_1629).
Step 9: meso-2,6-Diaminoheptanedioate => L-Lysine. meso-2,6-Diaminoheptanedioate <=> L-Lysine + CO2 (R00451, EC 4.1.1.20). Catalysed by diaminopimelate decarboxylase: lysA (BDP_1931).

Further reactions
  meso-2,6-Diaminoheptanedioate => UDP-N-acetylmuramoyl-L-alanyl-gamma-D-glutamyl-meso-2,6-diaminopimelate. ATP + UDP-N-acetylmuramoyl-L-alanyl-D-glutamate + meso-2,6-Diaminoheptanedioate <=> ADP + Orthophosphate + UDP-N-acetylmuramoyl-L-alanyl-gamma-D-glutamyl-meso-2,6-diaminopimelate (R02788, EC 6.3.2.13). Catalysed by UDP-N-acetylmuramoyl-L-alanyl-D-glutamate--2,6-diaminopimelate ligase: mur (BDP_1521), mur (BDP_1522).
  UDP-N-acetylmuramoyl-L-alanyl-gamma-D-glutamyl-meso-2,6-diaminopimelate => UDP-N-acetylmuramoyl-L-alanyl-D-glutamyl-6-carboxy-L-lysyl-D-alanyl-D-alanine. ATP + UDP-N-acetylmuramoyl-L-alanyl-gamma-D-glutamyl-meso-2,6-diaminopimelate + D-Alanyl-D-alanine <=> ADP + Orthophosphate + UDP-N-acetylmuramoyl-L-alanyl-D-glutamyl-6-carboxy-L-lysyl-D-alanyl-D-alanine (R04617, EC 6.3.2.10). Catalysed by UDP-N-acetylmuramoyl-tripeptide--D-alanyl-D-alanine ligase: murF (BDP_1546).
  L-Homoserine <=> L-Aspartate 4-semialdehyde. L-Homoserine + NAD+ <=> L-Aspartate 4-semialdehyde + NADH + H+ (R01773, EC 1.1.1.3). Catalysed by homoserine dehydrogenase: thrA (BDP_1929).
  L-Homoserine <=> L-Aspartate 4-semialdehyde. L-Homoserine + NADP+ <=> L-Aspartate 4-semialdehyde + NADPH + H+ (R01775, EC 1.1.1.3). Catalysed by homoserine dehydrogenase: thrA.

The pathway described above: Lysine biosynthesis - Bifidobacterium dentium Bd1
KEGG pathway bde00300
Class: Metabolism > Amino acid metabolism

Modules complete in this genome
  Lysine biosynthesis, succinyl-DAP pathway, aspartate => lysine (M00016)
